Organism: Ceratophyllum demersum
Source: MapMan bin assignment (PLAZA 5.0)

Genes assigned to this bin (2):
- CDE11G0413
- CDE12G0118

MapMan bin: Photosynthesis > photophosphorylation > photosystem II > assembly > assembly factor (PAM68)
Identifier: 1.1.1.3.14
Parent bin: Photosynthesis > photophosphorylation > photosystem II > assembly
